Organism: Sporolactobacillus nakayamae. Proteins placed by automatic annotation (unreviewed entries).

Sub-pathway: FAD from FMN
Step 1 of 1: FAD synthase (EC 2.7.7.2); riboflavin kinase (EC 2.7.1.26). Genes: SAMN02982927_00381 (A0A1I2NCT5)
  FMN + ATP + H(+) = FAD + diphosphate [RHEA:17237]
  riboflavin + ATP = FMN + ADP + H(+) [RHEA:14357]

Pathway: FAD biosynthesis (cofactor biosynthesis) in Sporolactobacillus nakayamae.
